Enterobactin biosynthesis in Musicola paradisiaca Ech703

Class: Siderophore biosynthesis. Proteins placed by automatic annotation (unreviewed entries).

Member. Genes: Dd703_3460 (C6C3C2)
  apo-[aryl-carrier protein] + CoA = holo-[aryl-carrier protein] + adenosine 3',5'-bisphosphate + H(+) [RHEA:48404]
  apo-[peptidyl-carrier protein] + CoA = holo-[peptidyl-carrier protein] + adenosine 3',5'-bisphosphate + H(+) [RHEA:46228]
